L-methionine biosynthesis via salvage pathway in Rhodanobacter denitrificans

Class: Amino-acid biosynthesis. Proteins placed by automatic annotation (unreviewed entries).

Sub-pathway: L-methionine from S-methyl-5-thio-alpha-D-ribose 1-phosphate
Step 1 of 6: S-methyl-5-thioribose-1-phosphate isomerase (EC 5.3.1.23). Genes: mtnA (R2APBS1_1483, M4NG58), mtnA (DEO45_08410, A0A368KDU0)
  5-(methylsulfanyl)-alpha-D-ribose 1-phosphate = 5-(methylsulfanyl)-D-ribulose 1-phosphate [RHEA:19989]
  5-deoxy-alpha-D-ribose 1-phosphate = 5-deoxy-D-ribulose 1-phosphate [RHEA:61296]
Step 2 of 6: methylthioribulose 1-phosphate dehydratase (EC 4.2.1.109). Genes: mtnB (R2APBS1_1377, M4NFX1), mtnB (DEO45_07955, A0A368KDL0)
  5-(methylsulfanyl)-D-ribulose 1-phosphate = 5-methylsulfanyl-2,3-dioxopentyl phosphate + H2O [RHEA:15549]
Step 3 of 6: acireductone synthase (EC 3.1.3.77). Genes: mtnC (R2APBS1_1375, M4NLC6), mtnC (DEO45_07945, A0A368KDK7)
  5-methylsulfanyl-2,3-dioxopentyl phosphate + H2O = 1,2-dihydroxy-5-(methylsulfanyl)pent-1-en-3-one + phosphate [RHEA:21700]
Step 5 of 6: acireductone dioxygenase (Fe(2+)-requiring) (EC 1.13.11.54); acireductone dioxygenase (Ni(2+)-requiring) (EC 1.13.11.53). Genes: mtnD (R2APBS1_1376, M4NEY4), mtnD (DEO45_07950, A0A368KDL3)
  1,2-dihydroxy-5-(methylsulfanyl)pent-1-en-3-one + O2 = 4-methylsulfanyl-2-oxobutanoate + formate + 2 H(+) [RHEA:24504]
  1,2-dihydroxy-5-(methylsulfanyl)pent-1-en-3-one + O2 = 3-(methylsulfanyl)propanoate + CO + formate + 2 H(+) [RHEA:14161]
